Organism: Utricularia gibba
Source: MapMan bin assignment (PLAZA 5.0)

Synthetase (1):
unitig_749.g13347

Bifunctional synthetase and hydrolase (2):
unitig_748.g7469, unitig_32.g11562

MapMan bin: Multi-process regulation > ppGpp (hyperphosphorylated guanylate) signalling
Identifier: 27.13
Parent bin: Multi-process regulation
Child terms with annotated genes: Multi-process regulation > ppGpp (hyperphosphorylated guanylate) signalling > ppGpp synthetase (CRSH) (1); Multi-process regulation > ppGpp (hyperphosphorylated guanylate) signalling > bifunctional ppGpp synthetase and hydrolase (RSH) (2)
